One subsystem of AGORA2 Actinomyces naeslundii ERR2221356, a genome-scale metabolic model of Actinomyces naeslundii ERR2221356, version 2.01: 19 reactions and 5 genes.

- chorismate -> 4-hydroxybenzoate + Pyruvate in the cytosol. Chorismate pyruvate lyase (EC 4.1.3.40), no gene assigned.
- 4-hydroxybenzoate + all-trans-Octaprenyl diphosphate -> 3-Octaprenyl-4-hydroxybenzoate + Diphosphate in the cytosol. Hydroxybenzoate octaprenyltransferase (EC 2.5.1.39), no gene assigned.
- 3-Octaprenyl-4-hydroxybenzoate + H+ -> 2-Octaprenylphenol + CO2 in the cytosol. Octaprenyl-hydroxybenzoate decarboxylase (EC 4.1.1.-), no gene assigned.
- 2-Octaprenylphenol + 2 ATP + 3 H2O + NAD+ -> 2-Octaprenyl-6-hydroxyphenol + 2 ADP + 3 H+ + NADH + 2 phosphate in the cytosol. 2-Octaprenylphenol hydroxylase (anaerobic), no gene assigned.
- 2-Octaprenyl-6-hydroxyphenol + S-Adenosyl-L-methionine -> 2-Octaprenyl-6-methoxyphenol + S-Adenosyl-L-homocysteine + H+ in the cytosol. 2-octaprenyl-6-hydroxyphenol methylase (EC 2.1.1.222, 2.1.1.64), no gene assigned.
- 2-Octaprenyl-6-methoxyphenol + 2 ATP + 3 H2O + NAD+ -> 2-Octaprenyl-6-methoxy-1,4-benzoquinol + 2 ADP + 3 H+ + NADH + 2 phosphate in the cytosol. 2-octaprenyl-6-methoxyphenol hydroxylase (anaerobic) (EC 1.14.13.-), no gene assigned.
- 2-Octaprenyl-6-methoxy-1,4-benzoquinol + S-Adenosyl-L-methionine -> 2-Octaprenyl-3-methyl-6-methoxy- 1,4-benzoquinol + S-Adenosyl-L-homocysteine + H+ in the cytosol. 2-Octaprenyl-6-methoxy-benzoquinol methylase (EC 2.1.1.201), no gene assigned.
- 2-Octaprenyl-3-methyl-6-methoxy- 1,4-benzoquinol + 2 ATP + 3 H2O + NAD+ -> 2-Octaprenyl-3-methyl-5-hydroxy-6-methoxy-1,4-benzoquinol + 2 ADP + 3 H+ + NADH + 2 phosphate in the cytosol. 2-Octaprenyl-3-methyl-6-methoxy-1,4-benzoquinol hydroxylase (anaerobic) (EC 1.14.13.-), no gene assigned.
- 2-Octaprenyl-3-methyl-5-hydroxy-6-methoxy-1,4-benzoquinol + S-Adenosyl-L-methionine -> S-Adenosyl-L-homocysteine + H+ + Ubiquinol-8 in the cytosol. 3-Dimethylubiquinonol 3-methyltransferase (EC 2.1.1.64), no gene assigned.
- S-Adenosyl-L-homocysteine + H+ + Menaquinone 7 -> 2-Demethylmenaquinone 7 + S-Adenosyl-L-methionine in the cytosol. S-adenosylmethione:2-demthylmenaquinone methyltransferase (menaquinone 7), reversed (EC 2.1.1.163), no gene assigned.
- 2-Demethylmenaquinone 7 + CO2 + NADH + Diphosphate -> 1,4-Dihydroxy-2-naphthoate + all-trans-Heptaprenyl diphosphate + NAD+ in the cytosol. 1,4-dihydroxy-2-naphthoate polyprenyltransferase (EC 2.5.1.74), no gene assigned.
- 1,4-Dihydroxy-2-naphthoate + H+ + all-trans-Octaprenyl diphosphate -> 2-Demethylmenaquinol 8 + CO2 + Diphosphate in the cytosol. 1,4-dihydroxy-2-naphthoate octaprenyltransferase (EC 2.5.1.74), no gene assigned.
- 2-Demethylmenaquinol 8 + S-Adenosyl-L-methionine -> S-Adenosyl-L-homocysteine + H+ + Menaquinol 8 in the cytosol. S-adenosylmethione:2-demthylmenaquinole methyltransferase (menaquinone 8) (EC 2.1.1.163), no gene assigned.
- chorismate <-> Isochorismate in the cytosol. isochorismate synthase (EC 5.4.99.6), encoded by ERR2221356.contigs.RAST.CDS.186 or ERR2221356.contigs.RAST.CDS.186.
- 2-Oxoglutarate + H+ + Isochorismate -> 2-Succinyl-5-enolpyruvyl-6-hydroxy-3-cyclohexene-1-carboxylate + CO2 in the cytosol. 2-succinyl-5-enolpyruvyl-6-hydroxy-3-cyclohexene-1-carboxylic-acid synthase (EC 2.2.1.9), encoded by ERR2221356.contigs.RAST.CDS.184.
- 2-Succinyl-6-hydroxy-2,4-cyclohexadiene-1-carboxylate -> H2O + o-Succinylbenzoate in the cytosol. O-succinylbenzoate-CoA synthase (EC 4.2.1.-), encoded by ERR2221356.contigs.RAST.CDS.183.
- ATP + CoA + o-Succinylbenzoate -> AMP + Diphosphate + O-Succinylbenzoyl-CoA in the cytosol. o-succinylbenzoate-CoA ligase (EC 6.2.1.26), encoded by ERR2221356.contigs.RAST.CDS.1703.
- H+ + O-Succinylbenzoyl-CoA -> 1,4-Dihydroxy-2-naphthoyl-CoA + H2O in the cytosol. 1,4-dihydroxy-2-naphthoyl-CoA synthase, encoded by ERR2221356.contigs.RAST.CDS.1712.
- O-Succinylbenzoyl-CoA -> CoA + 1,4-Dihydroxy-2-naphthoate in the cytosol. naphthoate synthase (EC 4.1.3.36), encoded by ERR2221356.contigs.RAST.CDS.1712.

Subsystem: Ubiquinone and other terpenoid-quinone biosynthesis